INTS1: predicted functional interactions
Reactome functional interaction network. Organism: Homo sapiens.

INTS1 has a predicted functional interaction (classifier score) with PPP2CA (0.88), PPP2R1A (0.88).